Malonyl-CoA biosynthesis in Cytophaga hutchinsonii ATCC 33406

Class: Lipid metabolism. Proteins placed by automatic annotation (unreviewed entries).

Sub-pathway: malonyl-CoA from acetyl-CoA
Step 1 of 1: biotin carboxylase (EC 6.3.4.14). Genes: accC (CHU_1622, A0A6N4SRG7)
  N(6)-biotinyl-L-lysyl-[protein] + hydrogencarbonate + ATP = N(6)-carboxybiotinyl-L-lysyl-[protein] + ADP + phosphate + H(+) [RHEA:13501]
Step 1 of 1: acetyl-CoA carboxytransferase (EC 2.1.3.15). Genes: accA (CHU_1517, A0A6N4SR31), accD (CHU_3281, A0A6N4SVI3)
  N(6)-carboxybiotinyl-L-lysyl-[protein] + acetyl-CoA = N(6)-biotinyl-L-lysyl-[protein] + malonyl-CoA [RHEA:54728]
